L-threonine biosynthesis in Paenibacillus hemerocallicola

Class: Amino-acid biosynthesis. Proteins placed by automatic annotation (unreviewed entries).

Sub-pathway: L-threonine from L-aspartate
Step 1 of 5: aspartate kinase (EC 2.7.2.4). Genes: FE784_37070 (A0A5C4SXF5), dapG (FE784_10815, A0A5C4TAQ4), FE784_05010 (A0A5C4TFV4)
  L-aspartate + ATP = 4-phospho-L-aspartate + ADP [RHEA:23776]
Step 2 of 5: aspartate-semialdehyde dehydrogenase (EC 1.2.1.11). Genes: asd (FE784_10810, A0A5C4TAS5)
  L-aspartate 4-semialdehyde + phosphate + NADP(+) = 4-phospho-L-aspartate + NADPH + H(+) [RHEA:24284]
Step 3 of 5: homoserine dehydrogenase (EC 1.1.1.3). Genes: FE784_04545 (A0A5C4TGF8)
  L-homoserine + NADP(+) = L-aspartate 4-semialdehyde + NADPH + H(+) [RHEA:15761]
Step 4 of 5: homoserine kinase (EC 2.7.1.39). Genes: thrB (FE784_04535, A0A5C4TFC3)
  L-homoserine + ATP = O-phospho-L-homoserine + ADP + H(+) [RHEA:13985]
Step 5 of 5: threonine synthase (EC 4.2.3.1). Genes: thrC (FE784_35315, A0A5C4SYK6), FE784_04540 (A0A5C4TG89)
  O-phospho-L-homoserine + H2O = L-threonine + phosphate [RHEA:10840]
